EMBL GEMs Mesoplasma syrphidae ATCC 51578: Transport
Organism: Mesoplasma syrphidae ATCC 51578
60 reactions and 23 genes.
The model file names no subsystems; reactions are grouped by the subsystem or pathway that their identifiers have in BiGG, VMH, KEGG or MetaCyc, so a group may be only a fragment of its pathway.

- H+ [extracellular space] + 2 Hydroxymethyl phenol [extracellular space] ⇌ H+ [cytosol] + 2 Hydroxymethyl phenol [cytosol]. 2  hydroxymethyl phenol transport inout via proton symport, no gene assigned.
- 4-Hydroxy-L-threonine [extracellular space] ⇌ 4-Hydroxy-L-threonine [periplasm]. 4-hydroxy-L-threonine transport, no gene assigned.
- L Arabinitol [extracellular space] ⇌ L Arabinitol [cytosol]. L arabinitol transport via passive diffusion, no gene assigned.
- Phosphoenolpyruvate [cytosol] + N-Acetyl-D-glucosamine [extracellular space] → N-Acetyl-D-glucosamine 6-phosphate [cytosol] + Pyruvate [cytosol]. N-Acetyl-D-glucosamine transport via PEP:Pyr PTS, encoded by WP_027048201.1 and WP_027048555.1 and WP_051591901.1.
- N-Acetyl-D-mannosamine [extracellular space] + H+ [extracellular space] → N-Acetyl-D-mannosamine [cytosol] + H+ [cytosol]. N acetyl D mannosamine proton symport, no gene assigned.
- Adenosine [extracellular space] + H+ [extracellular space] → Adenosine [cytosol] + H+ [cytosol]. Adenosine transport in via proton symport, no gene assigned.
- L-Arabinose [extracellular space] + H+ [extracellular space] ⇌ L-Arabinose [cytosol] + H+ [cytosol]. L-arabinose transport via proton symport, no gene assigned.
- Phosphoenolpyruvate [cytosol] + Arbutin [extracellular space] → Arbutin 6-phosphate [cytosol] + Pyruvate [cytosol]. Arbutin transport via PEPPyr PTS, encoded by WP_027048201.1 and WP_027048256.1 and WP_027048555.1.
- L-Asparagine [extracellular space] + H+ [extracellular space] ⇌ L-Asparagine [cytosol] + H+ [cytosol]. L asparagine reversible transport via proton symport, no gene assigned.
- L-Aspartate [extracellular space] + H+ [extracellular space] ⇌ L-Aspartate [cytosol] + H+ [cytosol]. L aspartate reversible transport via proton symport, no gene assigned.
- ATP [cytosol] + Calcium [cytosol] + H2O [cytosol] → ADP [cytosol] + H+ [cytosol] + Phosphate [cytosol] + Calcium [extracellular space]. Calcium efflux  via ABC system (EC 3.6.3, 3.6.3.8), encoded by WP_051591883.1.
- H+ [cytosol] + 2 Chloride [extracellular space] ⇌ 2 Chloride [cytosol] + H+ [extracellular space]. Chloride transport via proton antiport (2:1) (periplasm), no gene assigned.
- Coenzyme A [extracellular space] ⇌ Coenzyme A [cytosol]. COAt, no gene assigned.
- ATP [cytosol] + H2O [cytosol] + Cu2+ [extracellular space] → ADP [cytosol] + Cu2+ [cytosol] + H+ [cytosol] + Phosphate [cytosol]. Copper transport via ABC system (EC 3.6.3.4), no gene assigned.
- Cys-Gly [extracellular space] + H+ [extracellular space] → Cys-Gly [cytosol] + H+ [cytosol]. Cys Gly transport in via symport, no gene assigned.
- Dodecanoate (n-C12:0) [periplasm] + H+ [periplasm] → Dodecanoate (n-C12:0) [cytosol] + H+ [cytosol]. Dodecanoate transport via proton symport, no gene assigned.
- ATP [cytosol] + H2O [cytosol] + Fe2+ [extracellular space] → ADP [cytosol] + Fe2+ [cytosol] + H+ [cytosol] + Phosphate [cytosol]. Iron (II) transport via ABC system, encoded by WP_027048364.1.
- Fe3+ [extracellular space] → Fe3+ [cytosol]. Ferric iron uptake, plasma membrane, no gene assigned.
- H+ [extracellular space] + Folate [extracellular space] ⇌ H+ [cytosol] + Folate [cytosol]. Folate transport via proton simport, no gene assigned.
- Formate [extracellular space] + H+ [extracellular space] → Formate [cytosol] + H+ [cytosol]. Formate transport in via proton symport, encoded by WP_084497546.1.
- Phosphoenolpyruvate [cytosol] + D-Fructose [extracellular space] → D-Fructose 1-phosphate [cytosol] + Pyruvate [cytosol]. D-fructose transport via PEP:Pyr PTS, encoded by WP_051591902.1 or (WP_027048201.1 and WP_027048555.1 and WP_051591902.1).
- Fumarate [extracellular space] + H+ [extracellular space] ⇌ Fumarate [cytosol] + H+ [cytosol]. Fumarate reversible transport via symport, no gene assigned.
- Phosphoenolpyruvate [cytosol] + Galactitol [extracellular space] → Galactitol 1-phosphate [cytosol] + Pyruvate [cytosol]. Galactitol transport via PEP:Pyr PTS, no gene assigned.
- Phosphoenolpyruvate [cytosol] + D-Glucosamine [extracellular space] → D-Glucosamine 6-phosphate [cytosol] + Pyruvate [cytosol]. D-glucosamine transport via PEP:Pyr PTS, encoded by WP_027048201.1 and WP_027048555.1 and WP_051591901.1.
- Phosphoenolpyruvate [cytosol] + D-Glucose [extracellular space] → D-Glucose 6-phosphate [cytosol] + Pyruvate [cytosol]. D-glucose transport via PEP:Pyr PTS, encoded by (WP_027048201.1 and WP_027048215.1 and WP_027048555.1) or (WP_027048215.1 and WP_027048531.1 and WP_027048554.1) or (WP_027048531.1 and WP_027048554.1 and WP_036256385.1).
- ATP [cytosol] + H2O [cytosol] + L-Glutamine [extracellular space] → ADP [cytosol] + L-Glutamine [cytosol] + H+ [cytosol] + Phosphate [cytosol]. L-glutamine transport via ABC system (EC 3.6.3.21), no gene assigned.
- L-Glutamate [extracellular space] + Sodium [extracellular space] → L-Glutamate [cytosol] + Sodium [cytosol]. Na+/glutamate symport, encoded by WP_084497606.1.
- Glycerol [extracellular space] → Glycerol [cytosol]. Glycerol transport via uniport (facilitated diffusion), encoded by WP_027048059.1.
- GMP [extracellular space] + H+ [extracellular space] ⇌ GMP [cytosol] + H+ [cytosol]. GMP transport inout via proton symport, no gene assigned.
- H+ [periplasm] + Hexadecanoate (n-C16:0) [periplasm] → H+ [cytosol] + Hexadecanoate (n-C16:0) [cytosol]. Hexadecanoate transport via proton symport, no gene assigned.
- H+ [extracellular space] + L-Histidine [extracellular space] ⇌ H+ [cytosol] + L-Histidine [cytosol]. L histidine reversible transport via proton symport, no gene assigned.
- H+ [extracellular space] + Hydroquinone [extracellular space] ⇌ H+ [cytosol] + Hydroquinone [cytosol]. Hydroquinone transport inout via proton symport, no gene assigned.
- Indole 3 acetaldehyde [cytosol] ⇌ Indole 3 acetaldehyde [extracellular space]. Indoleacetaldehyde transport  extracellular, no gene assigned.
- H+ [extracellular space] + L-Isoleucine [extracellular space] ⇌ H+ [cytosol] + L-Isoleucine [cytosol]. L isoleucine reversible transport via proton symport, no gene assigned.
- H+ [extracellular space] + Inosine [extracellular space] → H+ [cytosol] + Inosine [cytosol]. Inosine transport in via proton symport, no gene assigned.
- H+ [extracellular space] + L-Leucine [extracellular space] ⇌ H+ [cytosol] + L-Leucine [cytosol]. L leucine reversible transport via proton symport, no gene assigned.
- H+ [extracellular space] + D-Mannose 1-phosphate [extracellular space] ⇌ H+ [cytosol] + D-Mannose 1-phosphate [cytosol]. MAN1P transport inout via proton symport, no gene assigned.
- H+ [extracellular space] + D-Mannose 6-phosphate [extracellular space] ⇌ H+ [cytosol] + D-Mannose 6-phosphate [cytosol]. MAN6P transport inout via proton symport, no gene assigned.
- Phosphoenolpyruvate [cytosol] + D-Mannose [extracellular space] → D-Mannose 6-phosphate [cytosol] + Pyruvate [cytosol]. D-mannose transport via PEP:Pyr PTS, encoded by WP_027048547.1 or (WP_027048201.1 and WP_027048547.1 and WP_027048555.1).
- Magnesium [extracellular space] → Magnesium [cytosol]. Magnesium transport in/out via permease (no H+), encoded by WP_027048214.1.
- H+ [extracellular space] + Mn2+ [extracellular space] → H+ [cytosol] + Mn2+ [cytosol]. Manganese transport in via proton symport, no gene assigned.
- H+ [extracellular space] + Nitrite [extracellular space] ⇌ H+ [cytosol] + Nitrite [cytosol]. Nitrite transport in via proton symport, reversible, no gene assigned.
- H+ [periplasm] + Octadecanoate (n-C18:0) [periplasm] → H+ [cytosol] + Octadecanoate (n-C18:0) [cytosol]. Octadecanoate transport via proton symport, no gene assigned.
- H+ [periplasm] + Octadecenoate (n-C18:1) [periplasm] → H+ [cytosol] + Octadecenoate (n-C18:1) [cytosol]. Octadecenoate transport via proton symport, no gene assigned.
- H+ [extracellular space] + L-Phenylalanine [extracellular space] ⇌ H+ [cytosol] + L-Phenylalanine [cytosol]. L phenylalanine reversible transport via proton symport, no gene assigned.
- ATP [cytosol] + H2O [cytosol] + Phosphate [extracellular space] → ADP [cytosol] + H+ [cytosol] + 2 Phosphate [cytosol]. Phosphate transport via ABC system (EC 3.6.3.27), encoded by WP_036256521.1.
- H+ [extracellular space] + Raffinose [extracellular space] → H+ [cytosol] + Raffinose [cytosol]. Raffinose transport in via proton symport, no gene assigned.
- H+ [extracellular space] + Riboflavin [extracellular space] → H+ [cytosol] + Riboflavin [cytosol]. Riboflavin transport in via proton symport, no gene assigned.
- Phosphoenolpyruvate [cytosol] + Salicin [extracellular space] → Pyruvate [cytosol] + Salicin 6-phosphate [cytosol]. Salicin transport via PEP:Pyr PTS, encoded by WP_027048201.1 and WP_027048256.1 and WP_027048555.1.
- H+ [extracellular space] + Sulfate [extracellular space] → H+ [cytosol] + Sulfate [cytosol]. Sulfate transport in via proton symport, no gene assigned.
- Sulfur [extracellular space] ⇌ Sulfur [cytosol]. Sulfur diffusion, spontaneous (no gene).
- Phosphoenolpyruvate [cytosol] + Sucrose [extracellular space] → Pyruvate [cytosol] + Sucrose 6-phosphate [cytosol]. Sucrose transport via PEP:Pyr PTS, encoded by WP_027048537.1 or (WP_027048201.1 and WP_027048312.1 and WP_027048555.1) or (WP_027048201.1 and WP_027048555.1 and WP_051591858.1).
- Phosphoenolpyruvate [cytosol] + Trehalose [extracellular space] → Pyruvate [cytosol] + Alpha,alpha'-Trehalose 6-phosphate [cytosol]. Trehalose transport via PEP:Pyr PTS (EC 2.7.1.69), encoded by WP_051591858.1 or (WP_027048201.1 and WP_027048537.1 and WP_027048555.1).
- H+ [periplasm] + Tetradecanoate (n-C14:0) [periplasm] → H+ [cytosol] + Tetradecanoate (n-C14:0) [cytosol]. Tetradecanoate transport via proton symport, no gene assigned.
- H+ [extracellular space] + L-Tyrosine [extracellular space] ⇌ H+ [cytosol] + L-Tyrosine [cytosol]. L tyrosine reversible transport via proton symport, no gene assigned.
- H+ [extracellular space] + UMP [extracellular space] ⇌ H+ [cytosol] + UMP [cytosol]. UMP transport in via proton symport, no gene assigned.
- H+ [extracellular space] + L-Valine [extracellular space] ⇌ H+ [cytosol] + L-Valine [cytosol]. L valine reversible transport via proton symport, no gene assigned.
- ATP [cytosol] + H2O [cytosol] + Zinc [extracellular space] → ADP [cytosol] + H+ [cytosol] + Phosphate [cytosol] + Zinc [cytosol]. Zinc transport via ABC system (EC 3.6.3.5), no gene assigned.
- ATP [cytosol] + H2O [cytosol] + Co2+ [extracellular space] → ADP [cytosol] + Co2+ [cytosol] + H+ [cytosol] + Phosphate [cytosol]. Cobalt transport via ABC system, encoded by WP_027048438.1 and WP_027048439.1 and WP_027048440.1.
- Co2+ [cytosol] ⇌ Co2+ [extracellular space]. Cobalt (Co+2) transport via diffusion (extracellular to cytoplasm), no gene assigned.